A KEGG organism pathway
Organism: Tetrahymena thermophila (Eukaryotes > Protists > Alveolates > Ciliates)
Genes are placed on KEGG's reference pathway by orthology. The organism may not use every step.

Genes:
  TTHERM_00129820: glycosyl hydrolase family 20 beta-N-acetylhexosaminidase family protein [K12373; EC 3.2.1.52]
  TTHERM_00129830: glycosyl hydrolase family 20 beta-N-acetylhexosaminidase family protein [K12373; EC 3.2.1.52]
  TTHERM_00191450: glycosyl hydrolase family 20 beta-N-acetylhexosaminidase family protein [K12373; EC 3.2.1.52]
  TTHERM_00494870: glycosyl hydrolase family 20 beta-N-acetylhexosaminidase family protein [K12373; EC 3.2.1.52]
  TTHERM_01068140: glycosyl hydrolase family 20 beta-N-acetylhexosaminidase family protein [K12373; EC 3.2.1.52]
  TTHERM_00630020: glycoside hydrolase family 38 amine-terminal domain protein [K01191; EC 3.2.1.24]
  TTHERM_00227830: glycoside hydrolase family 38 amine-terminal domain protein [K12311; EC 3.2.1.24]
  TTHERM_00630030: glycoside hydrolase family 38 amine-terminal domain protein [K12311; EC 3.2.1.24]

Name of this pathway: Other glycan degradation - Tetrahymena thermophila
KEGG pathway tet00511
Class: Metabolism > Glycan biosynthesis and metabolism
